7,8-dihydroneopterin triphosphate biosynthesis in Salicibibacter cibarius

Class: Cofactor biosynthesis. Proteins placed by automatic annotation (unreviewed entries).

Sub-pathway: 7,8-dihydroneopterin triphosphate from GTP
Step 1 of 1: GTP cyclohydrolase I (EC 3.5.4.16). Genes: folE (HUG15_10870, A0A7T6Z360)
  GTP + H2O = 7,8-dihydroneopterin 3'-triphosphate + formate + H(+) [RHEA:17473]
